One subsystem of AGORA2 Bifidobacterium animalis subsp animalis ATCC 27672, a genome-scale metabolic model of Bifidobacterium animalis subsp animalis ATCC 27672, version 2.01: 7 reactions and 9 genes.

reaction | equation | compartment | EC | gene rule | PMID
D-Fructose 1-Phosphate D-Glyceraldehyde-3-Phosphate-Lyase | D-Fructose 1-phosphate <=> Dihydroxyacetone phosphate + D-Glyceraldehyde | cytosol | 4.1.2.13 | BAAA27672_RS00725 | -
Mannose-1-Phosphate Guanylyltransferase (GDP) | GDP + H+ + D-Mannose 1-phosphate => GDP-alpha-D-mannose(2-) + phosphate | cytosol | 2.7.7.22 | BAAA27672_RS01630 | -
Mannose-6-Phosphate Isomerase | D-Mannose 6-phosphate <=> D-Fructose 6-phosphate | cytosol | 5.3.1.8 | BAAA27672_RS02445 | -
D-Fructose-6-phosphate D-erythrose-4-phosphate-lyase | D-Fructose 6-phosphate + phosphate => Acetyl phosphate + D-Erythrose 4-phosphate + H2O | cytosol | 4.1.2.22 | BAAA27672_RS04315 | -
Alpha-galactosidase (EC 3.2.1.22) | H2O + mannotriose (beta-1,4) <=> D-Galactose + Melibiose | cytosol | 3.2.1.22 | BAAA27672_RS00910 or BAAA27672_RS00055 or BAAA27672_RS06155 | -
xylose isomerase | D-glucose <=> D-Fructose | cytosol | 5.3.1.5 | BAAA27672_RS02760 | -
Hexokinase (D-Fructose:ATP) | ATP + D-Fructose => ADP + D-Fructose 6-phosphate + H+ | cytosol | 2.7.1.1, 2.7.1.4 | BAAA27672_RS05375 | -

Genes: BAAA27672_RS04315, BAAA27672_RS00725, BAAA27672_RS05375, BAAA27672_RS01630, BAAA27672_RS02445, BAAA27672_RS00910, BAAA27672_RS00055, BAAA27672_RS06155, BAAA27672_RS02760

Subsystem: Fructose and mannose metabolism